# Methane metabolism - Caldinitratiruptor microaerophilus
KEGG pathway cmic00680
Organism: Caldinitratiruptor microaerophilus (Prokaryotes > Bacteria > Clostridia > Caldinitratiruptor)
Genes are placed on KEGG's reference pathway by orthology. The organism may not use every step.
Class: Metabolism > Energy metabolism

Formaldehyde assimilation, ribulose monophosphate pathway (module M00345, partly present)
Step 1: D-Ribulose 5-phosphate + Formaldehyde => D-arabino-Hex-3-ulose 6-phosphate. Reaction R05338. No gene is listed for this step.
Step 2: D-arabino-Hex-3-ulose 6-phosphate => D-Fructose 6-phosphate. Reaction R05339. No gene is listed for this step.
Step 3: D-Fructose 6-phosphate => D-Fructose 1,6-bisphosphate. ATP + D-Fructose 6-phosphate <=> ADP + D-Fructose 1,6-bisphosphate (R00756, EC 2.7.1.11). Catalysed by 6-phosphofructokinase 1: pfkA (caldi_21160).
Step 4: D-Fructose 1,6-bisphosphate <=> D-Glyceraldehyde 3-phosphate. D-Fructose 1,6-bisphosphate <=> Glycerone phosphate + D-Glyceraldehyde 3-phosphate (R01068, EC 4.1.2.13). Catalysed by fructose-bisphosphate aldolase, class II: caldi_00230.

Further reactions
* Glycine => L-Serine. 5,10-Methylenetetrahydrofolate + Glycine + H2O <=> Tetrahydrofolate + L-Serine (R00945, EC 2.1.2.1). Catalysed by glycine hydroxymethyltransferase: glyA (caldi_13260).
* L-Serine => Hydroxypyruvate. L-Serine + Glyoxylate <=> Hydroxypyruvate + Glycine (R00588, EC 2.6.1.45). Catalysed by alanine-glyoxylate transaminase / serine-glyoxylate transaminase / serine-pyruvate transaminase: caldi_31620.
* 2-Phospho-D-glycerate <=> Phosphoenolpyruvate. 2-Phospho-D-glycerate <=> Phosphoenolpyruvate + H2O (R00658, EC 4.2.1.11). Catalysed by enolase 1/2/3: eno (caldi_26690).
* Oxaloacetate => (S)-Malate. (S)-Malate + NAD+ <=> Oxaloacetate + NADH + H+ (R00342, EC 1.1.1.37). Catalysed by malate dehydrogenase: mdh (caldi_02570).
* CO2 => Formylmethanofuran. Formylmethanofuran + 2 Oxidized ferredoxin + H2O <=> Methanofuran + 2 Reduced ferredoxin + CO2 + 2 H+ (R03015, EC 1.2.7.12). Catalysed by formylmethanofuran dehydrogenase subunit A: caldi_15550; formylmethanofuran dehydrogenase subunit B: caldi_15420; formylmethanofuran dehydrogenase subunit C: caldi_15530.
* Formylmethanofuran => 5-Formyl-5,6,7,8-tetrahydromethanopterin. Formylmethanofuran + 5,6,7,8-Tetrahydromethanopterin <=> Methanofuran + 5-Formyl-5,6,7,8-tetrahydromethanopterin (R03390, EC 2.3.1.101). Catalysed by formylmethanofuran--tetrahydromethanopterin N-formyltransferase: caldi_15540.
* 5-Formyl-5,6,7,8-tetrahydromethanopterin <=> 5,10-Methenyltetrahydromethanopterin. 5,10-Methenyltetrahydromethanopterin + H2O <=> 5-Formyl-5,6,7,8-tetrahydromethanopterin + H+ (R03464, EC 3.5.4.27). Catalysed by methenyltetrahydromethanopterin cyclohydrolase: mch (caldi_15520).
* Acetate <=> Acetyl phosphate. ATP + Acetate <=> ADP + Acetyl phosphate (R00315, EC 2.7.2.1). Catalysed by acetate kinase: caldi_19750.
* Acetate <=> Acetyl-CoA. ATP + Acetate + CoA <=> AMP + Diphosphate + Acetyl-CoA (R00235, EC 6.2.1.1). Catalysed by acetyl-CoA synthetase: caldi_31760, acs (caldi_34040), caldi_07460.
* D-Glyceraldehyde 3-phosphate => (5-Formylfuran-3-yl)methyl phosphate. (5-Formylfuran-3-yl)methyl phosphate + Orthophosphate + 2 H2O <=> 2 D-Glyceraldehyde 3-phosphate (R10935, EC 4.2.3.153). Catalysed by (5-formylfuran-3-yl)methyl phosphate synthase: caldi_15500.
* Phosphoenolpyruvate => (2R)-O-Phospho-3-sulfolactate. (2R)-O-Phospho-3-sulfolactate <=> Sulfite + Phosphoenolpyruvate (R07476, EC 4.4.1.19). Catalysed by phosphosulfolactate synthase: caldi_01410.
* (2R)-3-Sulfolactate => 3-Sulfopyruvate. (2R)-3-Sulfolactate + NAD+ <=> 3-Sulfopyruvate + NADH + H+ (R07136, EC 1.1.1.37). Catalysed by malate dehydrogenase: mdh.
* D-Fructose 1,6-bisphosphate => D-Fructose 6-phosphate. D-Fructose 1,6-bisphosphate + H2O <=> D-Fructose 6-phosphate + Orthophosphate (R00762, EC 3.1.3.11). Catalysed by fructose-1,6-bisphosphatase II: caldi_28780.
* 3-Phospho-D-glycerate => 3-Phosphonooxypyruvate. 3-Phospho-D-glycerate + NAD+ <=> 3-Phosphonooxypyruvate + NADH + H+ (R01513, EC 1.1.1.95). Catalysed by D-3-phosphoglycerate dehydrogenase / 2-oxoglutarate reductase: serA (caldi_29730).
* L-Serine => 5,10-Methylenetetrahydromethanopterin. L-Serine + 5,6,7,8-Tetrahydromethanopterin <=> 5,10-Methylenetetrahydromethanopterin + Glycine + H2O (R09099, EC 2.1.2.1). Catalysed by glycine hydroxymethyltransferase: glyA.
* 5,10-Methylenetetrahydromethanopterin => 5,10-Methenyltetrahydromethanopterin. 5,10-Methylenetetrahydromethanopterin + NADP+ <=> 5,10-Methenyltetrahydromethanopterin + NADPH (R08059, EC 1.5.1.-). Catalysed by methylenetetrahydrofolate/methylenetetrahydromethanopterin dehydrogenase (NADP+): mtdA (caldi_15590).
* 2-Phospho-D-glycerate <=> 3-Phospho-D-glycerate (R01518, EC 5.4.2.12). Catalysed by 2,3-bisphosphoglycerate-independent phosphoglycerate mutase: gpmI (caldi_26700).
* CO2 => Formate. Formate + NADP+ <=> CO2 + NADPH + H+ (R00134, EC 1.17.1.10). Catalysed by formate dehydrogenase (NADP+) alpha subunit: caldi_03270.
* Formate => CO2. Formate + NAD+ <=> H+ + CO2 + NADH (R00519, EC 1.17.1.9). Catalysed by formate dehydrogenase major subunit: caldi_15700, fdnG (caldi_22650); formate dehydrogenase iron-sulfur subunit: fdxH (caldi_22640); formate dehydrogenase subunit gamma: caldi_16060.
* Formylmethanofuran => Formate. Formylmethanofuran + H2O <=> Formate + Methanofuran (R08060, EC 1.2.7.12). Catalysed by formylmethanofuran dehydrogenase subunit A: caldi_15550; formylmethanofuran dehydrogenase subunit B: caldi_15420; formylmethanofuran dehydrogenase subunit C: caldi_15530.
* Acetyl-CoA => Pyruvate. 2 Reduced ferredoxin + Acetyl-CoA + CO2 + 2 H+ <=> 2 Oxidized ferredoxin + Pyruvate + CoA (R01196, EC 1.2.7.1). Catalysed by pyruvate ferredoxin oxidoreductase alpha subunit: caldi_12410; pyruvate ferredoxin oxidoreductase beta subunit: caldi_12400; pyruvate ferredoxin oxidoreductase delta subunit: caldi_12420.
* Pyruvate => Phosphoenolpyruvate. ATP + Pyruvate + H2O <=> AMP + Phosphoenolpyruvate + Orthophosphate (R00199, EC 2.7.9.2). Catalysed by pyruvate, water dikinase: caldi_20760.
